Glycerophospholipid metabolism in Halogranum amylolyticum

Class: Membrane lipid metabolism. Proteins placed by automatic annotation (unreviewed entries).

Member: sn-glycerol-1-phosphate dehydrogenase (EC 1.1.1.261). Genes: egsA (SAMN04487948_102280, A0A1H8PGB7), egsA (SAMN04487948_11089, A0A1H8UBX2)
  sn-glycerol 1-phosphate + NAD(+) = dihydroxyacetone phosphate + NADH + H(+) [RHEA:21412]
  sn-glycerol 1-phosphate + NADP(+) = dihydroxyacetone phosphate + NADPH + H(+) [RHEA:21416]
Member: phosphoglycerol geranylgeranyltransferase (EC 2.5.1.41). Genes: SAMN04487948_102423 (A0A1H8PQB8)
  sn-glycerol 1-phosphate + (2E,6E,10E)-geranylgeranyl diphosphate = sn-3-O-(geranylgeranyl)glycerol 1-phosphate + diphosphate [RHEA:23404]
Member: CDP-2,3-bis-(O-geranylgeranyl)-sn-glycerol synthase (EC 2.7.7.67). Genes: carS (SAMN04487948_103135, A0A1H8QI30)
  2,3-bis-O-(geranylgeranyl)-sn-glycerol 1-phosphate + CTP + H(+) = CDP-2,3-bis-O-(geranylgeranyl)-sn-glycerol + diphosphate [RHEA:25690]
